Pathway: Taurine and hypotaurine metabolism - Sulfurifustis variabilis
KEGG pathway sva00430
Organism: Sulfurifustis variabilis (Prokaryotes > Bacteria > other Gammaproteobacteria > Sulfurifustis)
Projected from a reference pathway through KEGG orthologs, so not all of it need apply to this organism.
Class: Metabolism > Metabolism of other amino acids

Reactions
  Acetyl phosphate <=> Acetate. ATP + Acetate <=> ADP + Acetyl phosphate (R00315, EC 2.7.2.1). Catalysed by acetate kinase: SVA_0820.
  Sulfoacetaldehyde => Acetyl phosphate + Sulfite. Sulfoacetaldehyde + Orthophosphate <=> Acetyl phosphate + Sulfite (R05651, EC 2.3.3.15). Catalysed by sulfoacetaldehyde acetyltransferase: SVA_0815.
  Sulfoacetate => Sulfoacetyl-CoA. Sulfoacetate + CoA + ATP <=> Sulfoacetyl-CoA + AMP + Diphosphate (R13030, EC 6.2.1.-). Catalysed by sulfoacetate-CoA ligase: SVA_0814.
  Sulfoacetyl-CoA => Sulfoacetaldehyde. Sulfoacetaldehyde + CoA + NADP+ <=> Sulfoacetyl-CoA + NADPH + H+ (R09557, EC 1.2.1.81). Catalysed by sulfoacetaldehyde dehydrogenase: SVA_0813.
  Taurine => 5-L-Glutamyl-taurine. (5-L-Glutamyl)-peptide + Taurine <=> Peptide + 5-L-Glutamyl-taurine (R01687, EC 2.3.2.2). Catalysed by gamma-glutamyltranspeptidase / glutathione hydrolase: SVA_0489.
  L-Alanine <=> Pyruvate. L-Alanine + NAD+ + H2O <=> Pyruvate + Ammonia + NADH + H+ (R00396, EC 1.4.1.1). Catalysed by alanine dehydrogenase: SVA_2001.
